Urea degradation in Nitratireductor mangrovi

Class: Nitrogen metabolism. Proteins placed by automatic annotation (unreviewed entries).

Sub-pathway: CO(2) and NH(3) from urea (urease route)
Step 1 of 1: urease (EC 3.5.1.5). Genes: ureC (FQ775_06980, A0A5B8KX20), ureB (FQ775_06965, A0A5B8KX23), ureA (FQ775_06950, A0A5B8KX87)
  urea + 2 H2O + H(+) = hydrogencarbonate + 2 NH4(+) [RHEA:20557]
